Organism: Marchantia polymorpha
Source: MapMan bin assignment (PLAZA 5.0)

Squalene-hopene cyclase (3):
Mapoly0055s0038, Mapoly0108s0025, Mapoly0108s0042

MapMan bin: Secondary metabolism > terpenoids > hopanoid biosynthesis
Identifier: 9.1.7
Parent bin: Secondary metabolism > terpenoids
Child terms with annotated genes: Secondary metabolism > terpenoids > hopanoid biosynthesis > squalene-hopene cyclase (3)
